Glycogen biosynthesis in Kribbella sindirgiensis

Class: Glycan biosynthesis. Proteins placed by automatic annotation (unreviewed entries).

Member: glucose-1-phosphate adenylyltransferase (EC 2.7.7.27). Genes: glgC (E0H50_06195, A0A4R0JCZ1)
  alpha-D-glucose 1-phosphate + ATP + H(+) = ADP-alpha-D-glucose + diphosphate [RHEA:12120]
Member: maltokinase (EC 2.7.1.175). Genes: E0H50_22130 (A0A4R0IH06)
  D-maltose + ATP = alpha-maltose 1-phosphate + ADP + H(+) [RHEA:31915]
Other members. Genes: glgB (E0H50_22120, A0A4V6N416)
